Pyrroloquinoline quinone biosynthesis in Streptomyces clavuligerus

Class: Cofactor biosynthesis. Proteins placed by automatic annotation (unreviewed entries).

Member: pyrroloquinoline-quinone synthase (EC 1.3.3.11). Genes: pqqC (SCLAV_5105, E2PY02)
  6-(2-amino-2-carboxyethyl)-7,8-dioxo-1,2,3,4,7,8-hexahydroquinoline-2,4-dicarboxylate + 3 O2 = pyrroloquinoline quinone + 2 H2O2 + 2 H2O + H(+) [RHEA:10692]
Member: PqqA peptide cyclase (EC 1.21.98.4). Genes: pqqE (SCLAV_5107, E2PY04)
  [PQQ precursor protein] + S-adenosyl-L-methionine = E-Y cross-linked-[PQQ precursor protein] + 5'-deoxyadenosine + L-methionine + H(+) [RHEA:56836]
Other members. Genes: pqqB (SCLAV_5104, E2PY01), pqqD (SCLAV_5106, E2PY03)
